One subsystem of EMBL GEMs Acinetobacter soli GFJ2, a genome-scale metabolic model of Acinetobacter soli GFJ2: 3 reactions and 6 genes.
The model file names no subsystems; reactions are grouped by the subsystem or pathway that their identifiers have in BiGG, VMH, KEGG or MetaCyc, so a group may be only a fragment of its pathway.

reaction | equation | compartment | EC | gene rule | PMID
Phenylacetyl-CoA oxygenase/reductase | H2 + O2 + Phenylacetyl-CoA -> 1,2-Dihydroxy-1,2-dihydrophenylacetyl-CoA | cytosol | - | paaB [WP_025094253_1] and WP_076032754.1 and WP_076032755.1 and WP_076032756.1 and WP_076032757.1 | -
L-Phenylalanine carboxy-lyase | H+ + L-Phenylalanine -> CO2 + Phenethylamine | cytosol | 4.1.1.53 | WP_076033121.1 | -
Phenethylamine oxidase | H2O + O2 + Phenethylamine -> Hydrogen peroxide + Ammonium + Phenylacetaldehyde | cytosol | 1.4.3.6 | - | -

Genes: paaB, WP_076032754.1, WP_076032755.1, WP_076032756.1, WP_076032757.1, WP_076033121.1

Subsystem: Phenylalanine metabolism